Tetrahydrofolate biosynthesis in Alteribacillus bidgolensis

Class: Cofactor biosynthesis. Proteins placed by automatic annotation (unreviewed entries).

Sub-pathway: 2-amino-4-hydroxy-6-hydroxymethyl-7,8-dihydropteridine diphosphate from 7,8-dihydroneopterin triphosphate
Step 3 of 4: dihydroneopterin aldolase (EC 4.1.2.25). Genes: SAMN05216352_1166 (A0A1G8PSQ2)
  7,8-dihydroneopterin = 6-hydroxymethyl-7,8-dihydropterin + glycolaldehyde [RHEA:10540]
Step 4 of 4: 2-amino-4-hydroxy-6-hydroxymethyldihydropteridine diphosphokinase (EC 2.7.6.3). Genes: SAMN05216352_1165 (A0A1G8PSK1)
  6-hydroxymethyl-7,8-dihydropterin + ATP = (7,8-dihydropterin-6-yl)methyl diphosphate + AMP + H(+) [RHEA:11412]

Sub-pathway: 7,8-dihydrofolate from 2-amino-4-hydroxy-6-hydroxymethyl-7,8-dihydropteridine diphosphate and 4-aminobenzoate
Step 1 of 2: dihydropteroate synthase (EC 2.5.1.15). Genes: SAMN05216352_1167 (A0A1G8PSU4)
  (7,8-dihydropterin-6-yl)methyl diphosphate + 4-aminobenzoate = 7,8-dihydropteroate + diphosphate [RHEA:19949]

Sub-pathway: 5,6,7,8-tetrahydrofolate from 7,8-dihydrofolate
Step 1 of 1: dihydrofolate reductase (EC 1.5.1.3). Genes: SAMN05216352_102233 (A0A1G8EI27)
  (6S)-5,6,7,8-tetrahydrofolate + NADP(+) = 7,8-dihydrofolate + NADPH + H(+) [RHEA:15009]
